16bestgem Ectocarpus crouaniorum 2c MALE: glyoxylate assimilation
Organism: Ectocarpus crouaniorum
3 reactions and 25 genes.

- hydrogencarbonate + H+ <=> CO2 + H2O in the cytosol. Carbonic acid hydro-lyase, encoded by (E_crouaniorum_2c_M_contig44_12868_1) or (E_crouaniorum_2c_M_contig2_5599_1) or (E_crouaniorum_2c_M_contig17_3865_1) or (E_crouaniorum_2c_M_contig21_6146_1) or (E_crouaniorum_2c_M_contig50_14473_1) or (E_crouaniorum_2c_M_contig21_6146_1 and E_crouaniorum_2c_M_contig44_12868_1) or (E_crouaniorum_2c_M_contig56_14971_1 and E_crouaniorum_2c_M_contig14_2883_1 and E_crouaniorum_2c_M_contig66_16020_1 and E_crouaniorum_2c_M_contig2_5599_1 and E_crouaniorum_2c_M_contig66_16019_1) or (E_crouaniorum_2c_M_contig56_14971_1 and E_crouaniorum_2c_M_contig66_16020_1) or (E_crouaniorum_2c_M_contig14_2883_1) or (E_crouaniorum_2c_M_contig66_16019_1) or (E_crouaniorum_2c_M_contig2_5599_1 and E_crouaniorum_2c_M_contig14_2883_1) or (E_crouaniorum_2c_M_contig4_11965_1) or (E_crouaniorum_2c_M_contig2_5599_1 and E_crouaniorum_2c_M_contig14_2883_1 and E_crouaniorum_2c_M_contig56_14971_1 and E_crouaniorum_2c_M_contig66_16020_1).
- hydrogencarbonate + a [biotin carboxyl-carrier-protein dimer]-N6-biotinyl-L-lysine + ATP => phosphate + a [carboxyl-carrier protein dimer]-N6-carboxybiotinyl-L-lysine + ADP + H+ in the cytosol. biotin carboxylase, encoded by (E_crouaniorum_2c_M_contig22_6530_1) or (E_crouaniorum_2c_M_contig6_15207_1) or (E_crouaniorum_2c_M_contig12_1982_1) or (E_crouaniorum_2c_M_contig23_7001_1) or (E_crouaniorum_2c_M_contig22_6530_1 and E_crouaniorum_2c_M_contig12_1982_1) or (E_crouaniorum_2c_M_contig23_6862_1) or (E_crouaniorum_2c_M_contig17_3871_1) or (E_crouaniorum_2c_M_contig9_17238_1).
- acetyl-CoA + a [carboxyl-carrier protein dimer]-N6-carboxybiotinyl-L-lysine => malonyl-CoA + a [biotin carboxyl-carrier-protein dimer]-N6-biotinyl-L-lysine in the cytosol. RXN0-5055, encoded by (E_crouaniorum_2c_M_contig22_6530_1) or (E_crouaniorum_2c_M_contig12_1982_1) or (E_crouaniorum_2c_M_contig4_11634_1) or (E_crouaniorum_2c_M_contig6_15207_1) or (E_crouaniorum_2c_M_contig26_7778_1) or (E_crouaniorum_2c_M_contig189_4516_1) or (E_crouaniorum_2c_M_contig1_834_1) or (E_crouaniorum_2c_M_contig5_13937_1) or (E_crouaniorum_2c_M_contig22_6530_1 and E_crouaniorum_2c_M_contig12_1982_1) or (E_crouaniorum_2c_M_contig37_11152_1) or (E_crouaniorum_2c_M_contig17_3858_1) or (E_crouaniorum_2c_M_contig11_1794_1).

Genes: E_crouaniorum_2c_M_contig22_6530_1, E_crouaniorum_2c_M_contig6_15207_1, E_crouaniorum_2c_M_contig12_1982_1, E_crouaniorum_2c_M_contig23_7001_1, E_crouaniorum_2c_M_contig23_6862_1, E_crouaniorum_2c_M_contig17_3871_1, E_crouaniorum_2c_M_contig9_17238_1, E_crouaniorum_2c_M_contig4_11634_1, E_crouaniorum_2c_M_contig26_7778_1, E_crouaniorum_2c_M_contig189_4516_1, E_crouaniorum_2c_M_contig1_834_1, E_crouaniorum_2c_M_contig5_13937_1, E_crouaniorum_2c_M_contig37_11152_1, E_crouaniorum_2c_M_contig17_3858_1, E_crouaniorum_2c_M_contig11_1794_1, E_crouaniorum_2c_M_contig44_12868_1, E_crouaniorum_2c_M_contig2_5599_1, E_crouaniorum_2c_M_contig17_3865_1, E_crouaniorum_2c_M_contig21_6146_1, E_crouaniorum_2c_M_contig50_14473_1, E_crouaniorum_2c_M_contig56_14971_1, E_crouaniorum_2c_M_contig14_2883_1, E_crouaniorum_2c_M_contig66_16020_1, E_crouaniorum_2c_M_contig66_16019_1, E_crouaniorum_2c_M_contig4_11965_1